One subsystem of EMBL GEMs Brevibacterium linens SMQ 1335, a genome-scale metabolic model of Brevibacterium linens SMQ 1335: 4 reactions and 2 genes.
The model file names no subsystems; reactions are grouped by the subsystem or pathway that their identifiers have in BiGG, VMH, KEGG or MetaCyc, so a group may be only a fragment of its pathway.

- CoA + 4 H+ + O-Succinylbenzoyl-CoA <=> Succinyl-CoA + Benzoyl-CoA in the cytosol. Benzoylsuccinyl-CoA thiolase, no gene assigned.
- 4 H+ + Succinyl-CoA + Benzoate <=> Succinate + Benzoyl-CoA in the cytosol. Succinyl:benzoate CoA transferase, encoded by WP_069599882.1.
- 4-Hydroxybenzoate + Succinyl-CoA <=> Succinate + 4 hydroxybenoyl CoA in the cytosol. Succinyl:4-hydroxybenzoate CoA transferase, encoded by WP_069599882.1.
- H2O + NAD+ + Benzaldehyde => 2 H+ + NADH + Benzoate in the cytosol. Benzaldehyde dehydrogenase (EC 1.2.1.29), encoded by WP_069599564.1.

Subsystem: Aromatic Compound degradation